Protein glycosylation in Streptomyces yokosukanensis

Class: Protein modification. Proteins placed by automatic annotation (unreviewed entries).

Other members. Genes: AQI95_12075 (A0A117Q347)
